L-glutamate biosynthesis I

Organism: Bifidobacterium breve 689b
Source: Bifidobacterium_breve_689b_PGDB PathoLogic 1.0 (computationally predicted pathway/genome database)

Steps:
1. L-glutamine + H2O => L-glutamate + ammonia + H+ (EC 3.5.1.38, 3.5.1.2; GLUTAMIN-RXN)
   part of the overall reaction 2 ATP + L-glutamine + hydrogencarbonate + H2O => L-glutamate + carbamoyl phosphate + 2 ADP + phosphate + 2 H+
   enzyme: Carbamoyl-phosphate synthase small chain, encoded by carA (KFKCNJGC_00651)
   enzyme: Carbamoyl-phosphate synthase large chain, encoded by carB (KFKCNJGC_00652)
2. ammonia + 2-oxoglutarate + NADPH + 2 H+ => L-glutamate + NADP+ + H2O (RXN-20084)
   part of the overall reaction L-glutamine + 2-oxoglutarate + NADPH + H+ => 2 L-glutamate + NADP+
   enzyme: Glutamate synthase [NADPH] large chain, encoded by gltB (KFKCNJGC_00965)
   enzyme: Glutamate synthase [NADPH] small chain, encoded by gltD (KFKCNJGC_00966)

Genes (4): carA, carB, gltB, gltD

Identifier: GLUTSYN-PWY
Pathway class: L-glutamate Biosynthesis
Evidence: computational
